Vancomycin resistance - Nonlabens sp. MB-3u-79
KEGG pathway nob01502
Organism: Nonlabens sp. MB-3u-79 (Prokaryotes > Bacteria > Bacteroidota > Nonlabens)
Projected from a reference pathway through KEGG orthologs, so not all of it need apply to this organism.
Class: Human Diseases > Drug resistance: antimicrobial

Vancomycin (VCM) is a glycopeptide antibiotic agent that inhibits the synthesis of peptidolgycan in the production of bacterial cell walls. It is active in most Gram-positive bacteria and acts by binding to the D-Ala-D-Ala C-terminus of pentapeptide, thus blocking the addition of subunits to the peptidoglycan backbone. The resistance to VCM was first described among enterococci in the late 1980s in Europe. Subsequently, vancomycin-resistant enteococci (VRE) have been observed in many countries. The genes encoding resistance are carried on plasmids that can tranfer themselves from cell to cell and on tranponsons that can jump from plamids to the chromosome. Up to now, at least six resistance operon types are characterized, namely VanA, VanB, VanC, VanD, VanE and VanG. The VanA and VanB operons are detected on plasmids or in the chromosome, whereas the rest are found in the chromosome. In addition, Streptomyces, which is non-pathogenic, non-glycopeptide-producing actinomycete, also shows high-level resistance to VCM. In Streptomyces, novel genes (vanK and vanJ) are characterized with no counterparts found in the resistance clusters of pathogenic bacteria. The expression of vancomycin resistance pathway is induced by the VanS-VanR two component system, and D-Ala-D-Lac or D-Ala-D-Ser dipsipeptides are formed in place of D-Ala-D-Ala dipeptide. Thus, VCM cannot bind to pentadepsipeptide[D-Lac] or pentadepsipeptide[D-Ser]. The D-Ala-D-Lac variation shows high levels of resistance to VCM, especially in VanA type, wheras the D-Ala-D-Ser variation shows low levels of resistance. The modified pepidoglycan can interact with cross-linking enzymes (PBPs), thus cell wall is successfully formed.

[Genes]
  CW736_07255: D-alanine--D-alanine ligase [K01921; EC 6.3.2.4]
  alr (CW736_04650): alanine racemase [K01775; EC 5.1.1.1]
  CW736_02230: UDP-N-acetylmuramoyl-tripeptide--D-alanyl-D-alanine ligase [K01929; EC 6.3.2.10]
  CW736_06855: phospho-N-acetylmuramoyl-pentapeptide-transferase [K01000; EC 2.7.8.13]
  murG (CW736_06870): undecaprenyldiphospho-muramoylpentapeptide beta-N-acetylglucosaminyltransferase [K02563; EC 2.4.1.227]
